Solute transport > carrier-mediated transport > APC superfamily > APC family > amino acid transporter (LAT)
Marchantia polymorpha, MapMan bin assignment (PLAZA 5.0)

Identifier: 24.2.3.5.1
Parent bin: Solute transport > carrier-mediated transport > APC superfamily > APC family

Genes assigned to this bin (2):
- Mapoly0009s0049
- Mapoly0008s0046
